Organism: Seonamhaeicola marinus. Proteins placed by automatic annotation (unreviewed entries).

Other members. Genes: efp (FUA24_20310, A0A5D0HKQ9)

Pathway: polypeptide chain elongation (protein biosynthesis) in Seonamhaeicola marinus.
